A KEGG organism pathway
Organism: Diospyros lotus (date-plum) (Eukaryotes > Plants > Eudicots > Ebony family)
The steps and any description are KEGG's general ones. This genome's genes are matched to them by orthology.
Only part of this genome's gene assignments is listed here.

[Interactions and regulation (reference wiring, genes placed by orthology)]
  127811496 [RAD50] binds 127797019 [MRE11]/127797084 [MRE11].
  127811496 [RAD50] is linked to 127799946 [NBN] (relation type not given).
  127808030 [BRIP1] binds 127795970 [TOPBP1]/127796366 [TOPBP1]/127808852 [TOPBP1].
  127813740 [BABAM] binds 127794492 [BRCC3].

[Genes]
  127787403: cell division control protein 2 homolog A-like isoform X1 [K02206; EC 2.7.11.22]
  127810173: cell division control protein 2 homolog 2-like isoform X1 [K02206; EC 2.7.11.22]
  127810346: cell division control protein 2 homolog [K02206; EC 2.7.11.22]
  127805998: DNA replication licensing factor MCM5 [K02209; EC 5.6.2.3]
  127793586: DNA replication licensing factor MCM7 [K02210; EC 5.6.2.3]
  127802330: DNA replication licensing factor MCM4 [K02212; EC 5.6.2.3]
  127799508: DNA polymerase delta catalytic subunit [K02327; EC 2.7.7.7]
  127789108: DNA polymerase delta small subunit [K02328]
  127811873: DNA polymerase I A, chloroplastic/mitochondrial-like [K02335; EC 2.7.7.7]
  127796223: DNA replication licensing factor MCM2 [K02540; EC 5.6.2.3]
  127792787: DNA replication licensing factor MCM3 [K02541; EC 5.6.2.3]
  127795986: DNA replication licensing factor MCM6 [K02542; EC 5.6.2.3]
  127788286: uncharacterized protein LOC127788286 [K02830; EC 3.1.11.2]
  127793863: single-stranded DNA-binding protein, mitochondrial isoform X1 [K03111]
  127799127: DNA topoisomerase 3-beta isoform X1 [K03165; EC 5.6.2.1]
  127804120: DNA topoisomerase 3-alpha [K03165; EC 5.6.2.1]
  127792615: uncharacterized protein LOC127792615 [K03504]
  127797699: uncharacterized protein LOC127797699 [K03505]
  127795557: DNA repair protein recA homolog 3, mitochondrial [K03553]
  127812002: DNA repair protein recA homolog 1, chloroplastic isoform X1 [K03553]
  127794709: uncharacterized protein LOC127794709 isoform X1 [K03654; EC 5.6.2.4]
  127796823: ATP-dependent DNA helicase homolog RECG, chloroplastic isoform X1 [K03655; EC 5.6.2.4]
  127806133: DNA repair protein RAD51 homolog [K04482]
  127794269: serine/threonine-protein kinase ATM isoform X1 [K04728; EC 2.7.11.1]
  127801498: LOW QUALITY PROTEIN: serine/threonine-protein kinase ATR [K06640; EC 2.7.11.1]
  127803461: cell cycle checkpoint protein RAD17 isoform X1 [K06662]
  127789741: replication protein A 70 kDa DNA-binding subunit B-like [K07466]
  127806653: replication protein A 70 kDa DNA-binding subunit A [K07466]
  127813578: replication protein A 70 kDa DNA-binding subunit A-like [K07466]
  127807376: DNA mismatch repair protein MLH1 isoform X1 [K08734]
  127795079: DNA mismatch repair protein MSH7 [K08737]
  127808162: DNA mismatch repair protein MSH6 [K08737]
  127787951: protein BREAST CANCER SUSCEPTIBILITY 2 homolog B-like isoform X1 [K08775]
  127787952: crossover junction endonuclease MUS81 isoform X1 [K08991; EC 3.1.22.-]
  127792001: ubiquitin-conjugating enzyme E2 36 [K10580; EC 2.3.2.23]
  127792088: ubiquitin-conjugating enzyme E2 36-like [K10580; EC 2.3.2.23]
  127792827: protein BREAST CANCER SUSCEPTIBILITY 1 homolog isoform X1 [K10683]
  127796574: BRCA1-associated RING domain protein 1 [K10683]
  127797647: ubiquitin-conjugating enzyme E2 variant 1D [K10704]
  127810352: LOW QUALITY PROTEIN: ubiquitin-conjugating enzyme E2 variant 1B-like [K10704]
  127812631: ubiquitin-conjugating enzyme E2 variant 1C-like [K10704]
  127813443: ubiquitin-conjugating enzyme E2 variant 1C-like [K10704]
  127795970: BRCT domain-containing protein At4g02110 [K10728]
  127796366: LOW QUALITY PROTEIN: BRCT domain-containing protein At4g02110-like [K10728]
  127808852: uncharacterized protein LOC127808852 [K10728]
  127810646: ATP-dependent DNA helicase Q-like 5 isoform X1 [K10730; EC 5.6.2.4]
  127787011: replication protein A 32 kDa subunit A-like [K10739]
  127806286: replication protein A 32 kDa subunit A-like isoform X1 [K10739]
  127789697: replication protein A 14 kDa subunit B-like [K10740]
  127814129: DNA replication ATP-dependent helicase/nuclease Dna2 [K10742; EC 5.6.2.3, 3.1.-.-]
  127792865: exonuclease 1 [K10746; EC 3.1.-.-]
  127795886: exonuclease 1 [K10746; EC 3.1.-.-]
  127806982: DNA ligase 1-like isoform X1 [K10747; EC 6.5.1.1, 6.5.1.6, 6.5.1.7]
  127797019: LOW QUALITY PROTEIN: double-strand break repair protein MRE11-like [K10865]
  127797084: double-strand break repair protein MRE11 isoform X1 [K10865]
  127811496: DNA repair protein RAD50 isoform X1 [K10866; EC 3.6.-.-]
  127799946: nibrin homolog [K10867]
  127797313: DNA repair protein RAD51 homolog 2 isoform X1 [K10869]
  127793043: DNA repair protein RAD51 homolog 3 isoform X1 [K10870]
  127807484: DNA repair protein RAD51 homolog 4 isoform X1 [K10871]
  127797945: SNF2 domain-containing protein CLASSY 1-like [K10875; EC 5.6.2.-]
  127802092: SNF2 domain-containing protein CLASSY 3-like [K10875; EC 5.6.2.-]
  127802093: SNF2 domain-containing protein CLASSY 3-like [K10875; EC 5.6.2.-]
  127802817: SNF2 domain-containing protein CLASSY 4-like isoform X1 [K10875; EC 5.6.2.-]
  127805756: protein CHROMATIN REMODELING 35 isoform X1 [K10875; EC 5.6.2.-]
  127806061: protein CHROMATIN REMODELING 25 [K10875; EC 5.6.2.-]
  127799908: DNA repair protein XRCC2 homolog isoform X1 [K10879]
  127806233: DNA repair protein XRCC3 homolog [K10880]
  127800658: crossover junction endonuclease EME1B-like [K10882; EC 3.1.22.-]
  127808204: LOW QUALITY PROTEIN: DEAD-box ATP-dependent RNA helicase FANCM [K10896]
  127801992: ATP-dependent DNA helicase Q-like SIM isoform X1 [K10900; EC 5.6.2.4]
  127794382: ATP-dependent DNA helicase Q-like 3 [K10901; EC 5.6.2.4]
  127810550: ATP-dependent DNA helicase Q-like 4A [K10901; EC 5.6.2.4]
  127795178: checkpoint protein hus1 [K10903]
  127794595: recQ-mediated genome instability protein 1 [K10990]
  127801143: uncharacterized protein LOC127801143 isoform X1 [K10994; EC 3.1.11.2]
  127810810: probable histone H2A.1 [K11251]
  127799593: histone H1-like [K11275]
  127803116: histone H1 [K11275]
  127794492: uncharacterized protein LOC127794492 isoform X1 [K11864; EC 3.4.19.-]
  127787171: structure-specific endonuclease subunit slx1 isoform X1 [K15078; EC 3.6.1.-]
  127798127: uncharacterized protein LOC127798127 [K15078; EC 3.6.1.-]
  127791607: ATP-dependent DNA helicase PIF1 [K15255; EC 5.6.2.3]
  127787389: flap endonuclease GEN-like 1 [K15338; EC 3.1.-.-]
  127809247: single-strand DNA endonuclease 1 isoform X1 [K15338; EC 3.1.-.-]
  127808030: uncharacterized protein LOC127808030 isoform X1 [K15362; EC 5.6.2.3]
  127799226: uncharacterized protein LOC127799226 isoform X1 [K15365]
  127811234: uncharacterized protein LOC127811234 isoform X1 [K15365]
  127813740: uncharacterized protein LOC127813740 [K20776]
  127799363: uncharacterized protein LOC127799363 [K20780]
  127791441: E3 SUMO-protein ligase MMS21 [K22756; EC 2.3.2.-]
  127804027: ATPase family AAA domain-containing protein FIGL1 [K22766; EC 5.6.2.-]
  127802063: structural maintenance of chromosomes protein 5 [K22803]
  127789285: structural maintenance of chromosomes protein 6B-like isoform X1 [K22804]
  127809770: uncharacterized protein LOC127809770 [K22817; EC 2.3.2.27]
  127787911: non-structural maintenance of chromosomes element 4 homolog A-like [K22825]
  127807098: uncharacterized protein LOC127807098 isoform X1 [K25770]

Name of this pathway: Homologous recombination - Diospyros lotus (date-plum)
KEGG pathway dlt03440
Class: Genetic Information Processing > Replication and repair
